LPS lipid A biosynthesis in Nocardiopsis composta

Class: Bacterial outer membrane biogenesis. Proteins placed by automatic annotation (unreviewed entries).

Member: UDP-N-acetylglucosamine diphosphorylase (EC 2.7.7.23); glucosamine-1-phosphate N-acetyltransferase (EC 2.3.1.157). Genes: glmU (HDA36_004552, A0A7W8VFT5)
  N-acetyl-alpha-D-glucosamine 1-phosphate + UTP + H(+) = UDP-N-acetyl-alpha-D-glucosamine + diphosphate [RHEA:13509]
  alpha-D-glucosamine 1-phosphate + acetyl-CoA = N-acetyl-alpha-D-glucosamine 1-phosphate + CoA + H(+) [RHEA:13725]
